Pathway: Glutathione metabolism - Dermacoccus nishinomiyaensis
KEGG pathway dni00480
Organism: Dermacoccus nishinomiyaensis (Prokaryotes > Bacteria > Actinomycetota > Dermacoccus)
Genes are placed on KEGG's reference pathway by orthology. The organism may not use every step.
Class: Metabolism > Metabolism of other amino acids

## Reactions
* Cys-Gly => Glycine + L-Cysteine. Cys-Gly + H2O <=> L-Cysteine + Glycine (R00899, EC 3.4.11.1, 3.4.11.2). Catalysed by leucyl aminopeptidase: HX89_06040; aminopeptidase N: HX89_05330, HX89_11560.
* R-S-Cysteinylglycine => S-Substituted L-cysteine + Glycine. R-S-Cysteinylglycine + H2O <=> S-Substituted L-cysteine + Glycine (R04951, EC 3.4.11.1, 3.4.11.2). Catalysed by leucyl aminopeptidase: HX89_06040; aminopeptidase N: HX89_05330, HX89_11560.
* NADP+ => NADPH. Isocitrate + NADP+ <=> 2-Oxoglutarate + CO2 + NADPH + H+ (R00267, EC 1.1.1.42). Catalysed by isocitrate dehydrogenase: HX89_10740.
* NADP+ => NADPH. 6-Phospho-D-gluconate + NADP+ <=> D-Ribulose 5-phosphate + CO2 + NADPH + H+ (R01528, EC 1.1.1.44). Catalysed by 6-phosphogluconate dehydrogenase: HX89_00675.
* NADP+ => NADPH. beta-D-Glucose 6-phosphate + NADP+ <=> D-Glucono-1,5-lactone 6-phosphate + NADPH + H+ (R02736, EC 1.1.1.363, 1.1.1.49). Catalysed by glucose-6-phosphate 1-dehydrogenase: HX89_07760.
